Organism: Chondrus crispus
Source: MapMan bin assignment (Mercator4 X4, Ensembl Plants 39)

Genes assigned to this bin (2):
- CHC_T00006737001 (hypothetical protein)
- CHC_T00006631001 (hypothetical protein)

MapMan bin: Solute transport > primary active transport > V-type ATPase complex > peripheral V1 subcomplex > subunit H
Identifier: 24.1.1.2.8
Parent bin: Solute transport > primary active transport > V-type ATPase complex > peripheral V1 subcomplex
